Microcystis protocystis FBCC-A270

Carbohydrate-active enzymes of this genome, by CAZy family (locus or protein name [GenBank protein]).
Taxonomy ID: 3422496
Lineage: cellular organisms; Bacteria; Bacillati; Cyanobacteriota/Melainabacteria group; Cyanobacteriota; Cyanophyceae; Oscillatoriophycideae; Chroococcales; Microcystaceae; Microcystis; Microcystis protocystis
Glycoside Hydrolases (GH) in 16 proteins; GlycosylTransferases (GT) in 73 proteins; Carbohydrate Esterases (CE) in 2 proteins; Carbohydrate-Binding Modules (CBM) in 5 proteins

GH3
  ACQY1X_01525 [XTX16124.1]
GH19
  ACQY1X_23365 [XTX15742.1]
GH23
  ACQY1X_08655 [XTX17381.1]
  ACQY1X_11285 [XTX17843.1]
GH24
  ACQY1X_20370 [XTX15210.1]
  ACQY1X_01945 [XTX16196.1]
GH38
  ACQY1X_02760 [XTX16340.1]
GH57
  ACQY1X_00505 [XTX15944.1]
  ACQY1X_15025 [XTX14285.1]
  ACQY1X_16540 [XTX14540.1]
GH77
  ACQY1X_17160 (MalQ) [XTX14648.1]
GH102
  ACQY1X_14410 (MltA) [XTX14181.1]
GH133
  ACQY1X_22610 [XTX15610.1]
GT1
  ACQY1X_17590 [XTX14726.1]
GT2
  ACQY1X_14835 [XTX14251.1]
  ACQY1X_08610 [XTX17373.1]
  ACQY1X_05520 [XTX16816.1]
  ACQY1X_02025 [XTX16211.1]
  ACQY1X_11435 [XTX17867.1]
  ACQY1X_20725 [XTX15264.1]
  ACQY1X_16300 [XTX14502.1]
  ACQY1X_16220 [XTX14490.1]
  ACQY1X_14995 (CruG) [XTX14281.1]
  ACQY1X_12675 [XTX13877.1]
  ACQY1X_05510 [XTX16814.1]
  ACQY1X_12350 [XTX13817.1]
  ACQY1X_18690 [XTX14923.1]
  ACQY1X_12455 [XTX13835.1]
  ACQY1X_15225 [XTX14321.1]
  ACQY1X_16315 [XTX14505.1]
  ACQY1X_00430 [XTX15931.1]
  ACQY1X_11440 [XTX17868.1]
  ACQY1X_07790 [XTX17220.1]
  ACQY1X_03590 [XTX16489.1]
  ACQY1X_21895 [XTX15481.1]
  ACQY1X_21310 (HpsN) [XTX15378.1]
  ACQY1X_08155 [XTX17287.1]
  ACQY1X_05530 [XTX16818.1]
  ACQY1X_03575 [XTX16486.1]
  ACQY1X_20695 [XTX15259.1]
  ACQY1X_21330 [XTX15382.1]
GT2+GTnc
  ACQY1X_23760 [XTX15815.1]
GT4
  ACQY1X_03585 [XTX16488.1]
  ACQY1X_00160 [XTX15883.1]
  ACQY1X_07305 [XTX17139.1]
  ACQY1X_05880 [XTX16883.1]
  ACQY1X_06200 [XTX16939.1]
  ACQY1X_09355 (HpsP) [XTX17514.1]
  ACQY1X_03710 [XTX16512.1]
  ACQY1X_16510 [XTX14537.1]
  ACQY1X_15445 [XTX14359.1]
  ACQY1X_18000 [XTX14800.1]
  ACQY1X_11460 [XTX17872.1]
  ACQY1X_02720 [XTX16334.1]
  ACQY1X_17885 [XTX14777.1]
  ACQY1X_23200 [XTX15712.1]
  ACQY1X_06205 [XTX16940.1]
  ACQY1X_00165 [XTX15884.1]
  ACQY1X_21305 (HpsO) [XTX15377.1]
  ACQY1X_20705 [XTX15260.1]
  ACQY1X_14200 [XTX14143.1]
  ACQY1X_14650 [XTX14224.1]
GT5
  ACQY1X_00370 (GlgA) [XTX15920.1]
  ACQY1X_07545 (GlgA) [XTX17181.1]
GT9
  ACQY1X_04400 [XTX16619.1]
GT19
  ACQY1X_06980 (LpxB) [XTX17080.1]
GT26
  ACQY1X_14175 [XTX18065.1]
GT28
  ACQY1X_11155 (MurG) [XTX17817.1]
GT35
  ACQY1X_18315 [XTX14858.1]
  ACQY1X_01400 [XTX16102.1]
GT39
  ACQY1X_14125 [XTX14131.1]
GT41
  ACQY1X_20395 (fragment) [XTX15212.1]
  ACQY1X_14310 [XTX14164.1]
  ACQY1X_19800 [XTX15108.1]
  ACQY1X_19795 [XTX15107.1]
  ACQY1X_14315 [XTX14165.1]
GT51
  ACQY1X_06940 [XTX17072.1]
  ACQY1X_06045 [XTX16915.1]
  ACQY1X_13510 [XTX14023.1]
GT119
  ACQY1X_18480 [XTX18099.1]
  ACQY1X_14215 (RodA) [XTX14145.1]
GT121
  ACQY1X_07750 [XTX17212.1]
GTnc
  ACQY1X_08405 [XTX17334.1]
  ACQY1X_07395 [XTX17153.1]
  ACQY1X_01520 [XTX16123.1]
CE9
  ACQY1X_12185 (NagA) [XTX13786.1]
CE11
  ACQY1X_22895 (LpxC) [XTX15660.1]
CBM48+GH13
  ACQY1X_20605 (GlgX) [XTX15247.1]
  ACQY1X_23370 [XTX15743.1]
  ACQY1X_17385 (GlgB) [XTX14688.1]
CBM50
  ACQY1X_07625 [XTX17195.1]
CBM50+CBM50
  ACQY1X_15990 [XTX14450.1]